Clusters of the STRING functional association network
Organism: Streptomyces cellulosae

Mixed, incl. RHS Repeat, and Nitronate monooxygenase: GCA_000721105_00545; GCA_000721105_00547; GCA_000721105_00551; GCA_000721105_00552; GCA_000721105_07566; GCA_000721105_08492; GCA_000721105_08493; GCA_000721105_08494; GCA_000721105_08495; GCA_000721105_08496; GCA_000721105_08497; GCA_000721105_08498; GCA_000721105_08499; GCA_000721105_08805; GCA_000721105_08940; GCA_000721105_08976; GCA_000721105_08977; GCA_000721105_09043
Mixed, incl. RHS Repeat, and Nitronate monooxygenase: GCA_000721105_00545; GCA_000721105_00547; GCA_000721105_00551; GCA_000721105_00552; GCA_000721105_07566; GCA_000721105_08805; GCA_000721105_08940; GCA_000721105_08976; GCA_000721105_08977; GCA_000721105_09043
Mixed, incl. Nitronate monooxygenase, and Phosphoglycerate mutase family: GCA_000721105_00545; GCA_000721105_00547; GCA_000721105_00551; GCA_000721105_00552; GCA_000721105_08940
RHS Repeat, and Fibronectin type 3 domain: GCA_000721105_07566; GCA_000721105_08805; GCA_000721105_08976; GCA_000721105_08977; GCA_000721105_09043
RHS Repeat, and Coiled coil: GCA_000721105_08494; GCA_000721105_08495; GCA_000721105_08496; GCA_000721105_08497; GCA_000721105_08498; GCA_000721105_08499
Mixed, incl. 1,4-dihydroxy-2-naphthoyl-CoA thioesterase activity, and Dienelactone hydrolase family: GCA_000721105_00773; GCA_000721105_00774; GCA_000721105_00775; GCA_000721105_00776; GCA_000721105_00777; GCA_000721105_00778
Mixed, incl. RHS Repeat, and Acetyltransferase (GNAT) family: GCA_000721105_08928; GCA_000721105_08930; GCA_000721105_08931; GCA_000721105_08932; GCA_000721105_08933
Mixed, incl. Potassium ion transport, and NADH oxidation: GCA_000721105_00690; GCA_000721105_00691; GCA_000721105_05141; GCA_000721105_05142; GCA_000721105_07573; GCA_000721105_07574; GCA_000721105_07575; GCA_000721105_07576; GCA_000721105_07741; GCA_000721105_07742; GCA_000721105_07743; GCA_000721105_07744; GCA_000721105_07745; GCA_000721105_07746
Mixed, incl. Castor and Pollux, part of voltage-gated ion channel, and NADH oxidation: GCA_000721105_00690; GCA_000721105_00691; GCA_000721105_05141; GCA_000721105_05142; GCA_000721105_07573; GCA_000721105_07574; GCA_000721105_07575; GCA_000721105_07576
Mixed, incl. LytR cell envelope-related transcriptional attenuator, and Quorum sensing: GCA_000721105_07741; GCA_000721105_07742; GCA_000721105_07743; GCA_000721105_07744; GCA_000721105_07745; GCA_000721105_07746
Mixed, incl. Response to tellurium ion, and Mitochondrial biogenesis AIM24: GCA_000721105_00126; GCA_000721105_00733; GCA_000721105_00734; GCA_000721105_00735; GCA_000721105_00736; GCA_000721105_01256; GCA_000721105_03324; GCA_000721105_03325; GCA_000721105_03326; GCA_000721105_03327; GCA_000721105_04509; GCA_000721105_04510; GCA_000721105_04511; GCA_000721105_04512; GCA_000721105_04513; GCA_000721105_04514; GCA_000721105_04731; GCA_000721105_05672; GCA_000721105_05761; GCA_000721105_06087; GCA_000721105_06399; GCA_000721105_06400; GCA_000721105_06401; GCA_000721105_06739; GCA_000721105_06740; GCA_000721105_06741; GCA_000721105_06742; GCA_000721105_06743; GCA_000721105_06744; GCA_000721105_06745; GCA_000721105_06746; GCA_000721105_06748; GCA_000721105_07116; GCA_000721105_07117; GCA_000721105_07118; GCA_000721105_07119; GCA_000721105_07120; GCA_000721105_07121; GCA_000721105_08476
Mixed, incl. Response to tellurium ion, and Mitochondrial biogenesis AIM24: GCA_000721105_00126; GCA_000721105_01256; GCA_000721105_03324; GCA_000721105_03325; GCA_000721105_03326; GCA_000721105_03327; GCA_000721105_04509; GCA_000721105_04510; GCA_000721105_04511; GCA_000721105_04512; GCA_000721105_04513; GCA_000721105_04514; GCA_000721105_04731; GCA_000721105_05672; GCA_000721105_05761; GCA_000721105_06087; GCA_000721105_06399; GCA_000721105_06400; GCA_000721105_06401; GCA_000721105_06739; GCA_000721105_06740; GCA_000721105_06741; GCA_000721105_06742; GCA_000721105_06743; GCA_000721105_06744; GCA_000721105_06745; GCA_000721105_06746; GCA_000721105_06748; GCA_000721105_08476
Response to tellurium ion, and C-C_Bond_Lyase of the TIM-Barrel fold: GCA_000721105_00126; GCA_000721105_01256; GCA_000721105_04731; GCA_000721105_05672; GCA_000721105_06400; GCA_000721105_06401; GCA_000721105_06739; GCA_000721105_06740; GCA_000721105_06741; GCA_000721105_06742; GCA_000721105_06743; GCA_000721105_06744; GCA_000721105_06745; GCA_000721105_06746; GCA_000721105_06748
TerD domain, and C-C_Bond_Lyase of the TIM-Barrel fold: GCA_000721105_00126; GCA_000721105_01256; GCA_000721105_05672; GCA_000721105_06745; GCA_000721105_06746; GCA_000721105_06748
Response to tellurium ion, and AhpC/TSA family: GCA_000721105_06739; GCA_000721105_06740; GCA_000721105_06741; GCA_000721105_06742; GCA_000721105_06743; GCA_000721105_06744
Mitochondrial biogenesis AIM24, and Domain of unknown function (DUF3817): GCA_000721105_03324; GCA_000721105_03325; GCA_000721105_03326; GCA_000721105_03327; GCA_000721105_04509; GCA_000721105_04510; GCA_000721105_04511; GCA_000721105_04512; GCA_000721105_04513; GCA_000721105_04514; GCA_000721105_06087
Mitochondrial biogenesis AIM24, and Domain of unknown function (DUF3817): GCA_000721105_04509; GCA_000721105_04510; GCA_000721105_04511; GCA_000721105_04512; GCA_000721105_04513; GCA_000721105_04514
Mitochondrial biogenesis AIM24: GCA_000721105_03324; GCA_000721105_03325; GCA_000721105_03326; GCA_000721105_03327; GCA_000721105_06087
Mixed, incl. Asp23 family, cell envelope-related function, and Putative Actinobacterial Holin-X, holin superfamily III: GCA_000721105_00733; GCA_000721105_00734; GCA_000721105_00735; GCA_000721105_00736; GCA_000721105_07116; GCA_000721105_07117; GCA_000721105_07118; GCA_000721105_07119; GCA_000721105_07120; GCA_000721105_07121
Mixed, incl. Asp23 family, cell envelope-related function: GCA_000721105_07117; GCA_000721105_07118; GCA_000721105_07119; GCA_000721105_07120; GCA_000721105_07121
Mixed, incl. Methylmalonyl-CoA mutase, and Oxalate catabolic process: GCA_000721105_00231; GCA_000721105_00712; GCA_000721105_00713; GCA_000721105_00714; GCA_000721105_00715; GCA_000721105_00716; GCA_000721105_02144; GCA_000721105_02963; GCA_000721105_03077; GCA_000721105_03078; GCA_000721105_03518; GCA_000721105_03519; GCA_000721105_04240; GCA_000721105_04484; GCA_000721105_04504; GCA_000721105_04518; GCA_000721105_04520; GCA_000721105_04811; GCA_000721105_04812; GCA_000721105_04813; GCA_000721105_04814; GCA_000721105_04815; GCA_000721105_04816; GCA_000721105_04817; GCA_000721105_04818; GCA_000721105_04820; GCA_000721105_05351; GCA_000721105_06519; GCA_000721105_06792; GCA_000721105_06954; GCA_000721105_07630; GCA_000721105_07706; GCA_000721105_08696
Mixed, incl. Sortase domain, and Uncharacterized protein conserved in bacteria (DUF2252): GCA_000721105_01300; GCA_000721105_01302; GCA_000721105_01303; GCA_000721105_01307; GCA_000721105_01308; GCA_000721105_01888; GCA_000721105_01889; GCA_000721105_02019; GCA_000721105_02111; GCA_000721105_02112; GCA_000721105_02592; GCA_000721105_02593; GCA_000721105_02594; GCA_000721105_02595; GCA_000721105_03068; GCA_000721105_03074; GCA_000721105_03075; GCA_000721105_05002; GCA_000721105_05003; GCA_000721105_05206; GCA_000721105_05207; GCA_000721105_05208; GCA_000721105_05209; GCA_000721105_05210; GCA_000721105_05258; GCA_000721105_05260; GCA_000721105_06737; GCA_000721105_07662; GCA_000721105_07663; GCA_000721105_07664; GCA_000721105_08892; GCA_000721105_08893; GCA_000721105_08894; GCA_000721105_08895; GCA_000721105_08896
Mixed, incl. Sortase domain, and Uncharacterized protein conserved in bacteria (DUF2252): GCA_000721105_01300; GCA_000721105_01302; GCA_000721105_01303; GCA_000721105_01307; GCA_000721105_01308; GCA_000721105_01888; GCA_000721105_01889; GCA_000721105_02019; GCA_000721105_02111; GCA_000721105_02112; GCA_000721105_02592; GCA_000721105_02593; GCA_000721105_02594; GCA_000721105_02595; GCA_000721105_03068; GCA_000721105_03074; GCA_000721105_03075; GCA_000721105_05002; GCA_000721105_05003; GCA_000721105_05258; GCA_000721105_05260; GCA_000721105_06737; GCA_000721105_07662; GCA_000721105_07663; GCA_000721105_07664; GCA_000721105_08892; GCA_000721105_08893; GCA_000721105_08894; GCA_000721105_08895; GCA_000721105_08896
Mixed, incl. Sortase domain, and Uncharacterized protein conserved in bacteria (DUF2252): GCA_000721105_01300; GCA_000721105_01302; GCA_000721105_01303; GCA_000721105_01307; GCA_000721105_01308; GCA_000721105_01888; GCA_000721105_01889; GCA_000721105_02019; GCA_000721105_02111; GCA_000721105_02112; GCA_000721105_03068; GCA_000721105_03074; GCA_000721105_03075; GCA_000721105_05002; GCA_000721105_05003; GCA_000721105_05258; GCA_000721105_05260; GCA_000721105_06737; GCA_000721105_07662; GCA_000721105_07663; GCA_000721105_07664
Mixed, incl. Methylmalonyl-CoA mutase, and Terpene catabolic process: GCA_000721105_00715; GCA_000721105_02963; GCA_000721105_04240; GCA_000721105_04484; GCA_000721105_04504; GCA_000721105_04518; GCA_000721105_04520; GCA_000721105_04811; GCA_000721105_04812; GCA_000721105_04813; GCA_000721105_04814; GCA_000721105_04815; GCA_000721105_04816; GCA_000721105_04817; GCA_000721105_04818; GCA_000721105_04820; GCA_000721105_06519; GCA_000721105_06792; GCA_000721105_08696
Mixed, incl. Sortase domain, and Uncharacterized protein conserved in bacteria (DUF2252): GCA_000721105_01888; GCA_000721105_01889; GCA_000721105_02019; GCA_000721105_02111; GCA_000721105_02112; GCA_000721105_03068; GCA_000721105_03074; GCA_000721105_03075; GCA_000721105_05002; GCA_000721105_05003; GCA_000721105_05258; GCA_000721105_05260; GCA_000721105_06737; GCA_000721105_07662; GCA_000721105_07663; GCA_000721105_07664
Mixed, incl. Uncharacterized protein conserved in bacteria (DUF2252), and Collagen binding: GCA_000721105_03068; GCA_000721105_03074; GCA_000721105_03075; GCA_000721105_07662; GCA_000721105_07663; GCA_000721105_07664
Mixed, incl. Methylmalonyl-CoA mutase, and Glyoxalase/Bleomycin resistance protein/Dioxygenase superfamily: GCA_000721105_00715; GCA_000721105_02963; GCA_000721105_04240; GCA_000721105_04484; GCA_000721105_04504; GCA_000721105_04518; GCA_000721105_04520; GCA_000721105_06519; GCA_000721105_06792; GCA_000721105_08696
Mixed, incl. Ion channel complex, and Uncharacterized protein conserved in bacteria (DUF2252): GCA_000721105_02019; GCA_000721105_02111; GCA_000721105_02112; GCA_000721105_05002; GCA_000721105_05003; GCA_000721105_06737
Mixed, incl. Sortase domain, and Zinc-binding dehydrogenase: GCA_000721105_01300; GCA_000721105_01302; GCA_000721105_01303; GCA_000721105_01307; GCA_000721105_01308
Mixed, incl. Haloacid dehalogenase-like hydrolase, and Cobaltochelatase activity: GCA_000721105_08892; GCA_000721105_08893; GCA_000721105_08894; GCA_000721105_08895; GCA_000721105_08896
Methylmalonyl-CoA mutase, and B12 binding domain: GCA_000721105_00715; GCA_000721105_04240; GCA_000721105_04520; GCA_000721105_06792; GCA_000721105_08696
Mixed, incl. DNA restriction-modification system: GCA_000721105_05206; GCA_000721105_05207; GCA_000721105_05208; GCA_000721105_05209; GCA_000721105_05210
Mostly uncharacterized, incl. Chromatin remodeling, and AAA domain: GCA_000721105_00682; GCA_000721105_01270; GCA_000721105_01271; GCA_000721105_01272; GCA_000721105_01273; GCA_000721105_01274; GCA_000721105_01275; GCA_000721105_01276; GCA_000721105_01277; GCA_000721105_01278; GCA_000721105_01279; GCA_000721105_01298; GCA_000721105_01595; GCA_000721105_01613; GCA_000721105_01616; GCA_000721105_02939; GCA_000721105_02940; GCA_000721105_02941; GCA_000721105_02958; GCA_000721105_02959; GCA_000721105_02960; GCA_000721105_04231; GCA_000721105_04232; GCA_000721105_04233; GCA_000721105_04235; GCA_000721105_04236; GCA_000721105_04237; GCA_000721105_04238; GCA_000721105_05055; GCA_000721105_05056; GCA_000721105_06017; GCA_000721105_06467; GCA_000721105_06468; GCA_000721105_06469; GCA_000721105_07478; GCA_000721105_07479; GCA_000721105_08161; GCA_000721105_08162; GCA_000721105_08163
Mostly uncharacterized, incl. Chromatin remodeling, and AAA domain: GCA_000721105_00682; GCA_000721105_01270; GCA_000721105_01271; GCA_000721105_01272; GCA_000721105_01273; GCA_000721105_01274; GCA_000721105_01275; GCA_000721105_01276; GCA_000721105_01277; GCA_000721105_01278; GCA_000721105_01279; GCA_000721105_01595; GCA_000721105_04231; GCA_000721105_04232; GCA_000721105_04233; GCA_000721105_04235; GCA_000721105_04236; GCA_000721105_04237; GCA_000721105_04238; GCA_000721105_05055; GCA_000721105_05056; GCA_000721105_06017; GCA_000721105_07478; GCA_000721105_07479; GCA_000721105_08161; GCA_000721105_08162; GCA_000721105_08163
Mostly uncharacterized, incl. Chromatin remodeling, and Cell division protein SepF: GCA_000721105_01270; GCA_000721105_01271; GCA_000721105_01272; GCA_000721105_01273; GCA_000721105_01274; GCA_000721105_01275; GCA_000721105_01276; GCA_000721105_01277; GCA_000721105_01278; GCA_000721105_01279; GCA_000721105_01595; GCA_000721105_04231; GCA_000721105_04232; GCA_000721105_04233; GCA_000721105_04235; GCA_000721105_04236; GCA_000721105_04237; GCA_000721105_04238; GCA_000721105_05055; GCA_000721105_05056
Mixed, incl. Cell division protein SepF, and Nucleoside triphosphate catabolic process: GCA_000721105_01272; GCA_000721105_01273; GCA_000721105_01274; GCA_000721105_01275; GCA_000721105_01276; GCA_000721105_01277; GCA_000721105_01278; GCA_000721105_01279
